Clusters of the STRING functional association network
Organism: Streptosporangium amethystogenes
Each line gives the genes, then the name.

GCA_000721075_01417; GCA_000721075_01418; GCA_000721075_01419; GCA_000721075_01420; GCA_000721075_01421 -> Mixed, incl. Domain of unknown function (DUF4129), and Domain of unknown function DUF11
GCA_000721075_00369; GCA_000721075_00370; GCA_000721075_00371; GCA_000721075_00372; GCA_000721075_02296; GCA_000721075_02297; GCA_000721075_02298 -> Mixed, incl. Protein of unknown function DUF58, and Domain of unknown function (DUF4129)
GCA_000721075_01975; GCA_000721075_01977; GCA_000721075_02643; GCA_000721075_02644; GCA_000721075_02647; GCA_000721075_05212; GCA_000721075_05213; GCA_000721075_05223; GCA_000721075_05224; GCA_000721075_06136; GCA_000721075_06318; GCA_000721075_06319; GCA_000721075_06321; GCA_000721075_06322; GCA_000721075_06323; GCA_000721075_07277; GCA_000721075_07946; GCA_000721075_08269; GCA_000721075_08270; GCA_000721075_08271; GCA_000721075_08272 -> Mostly uncharacterized, incl. Transglycosylase SLT domain, and DoxX-like family
GCA_000721075_02643; GCA_000721075_02644; GCA_000721075_02647; GCA_000721075_05223; GCA_000721075_05224; GCA_000721075_06136; GCA_000721075_07277; GCA_000721075_08269; GCA_000721075_08270; GCA_000721075_08271; GCA_000721075_08272 -> Mixed, incl. Transglycosylase SLT domain, and Glycolipid metabolic process
GCA_000721075_06136; GCA_000721075_07277; GCA_000721075_08269; GCA_000721075_08270; GCA_000721075_08271; GCA_000721075_08272 -> Transglycosylase SLT domain, and Coiled coil
GCA_000721075_01975; GCA_000721075_01977; GCA_000721075_05212; GCA_000721075_05213; GCA_000721075_06318; GCA_000721075_06319; GCA_000721075_06321; GCA_000721075_06322; GCA_000721075_06323; GCA_000721075_07946 -> Mixed, incl. DoxX-like family, and Glycosyl hydrolase family 30 beta sandwich domain
GCA_000721075_05212; GCA_000721075_05213; GCA_000721075_06318; GCA_000721075_06319; GCA_000721075_07946 -> Mixed, incl. LysR substrate binding domain, and Helix_turn_helix gluconate operon transcriptional repressor
GCA_000721075_01975; GCA_000721075_01977; GCA_000721075_06321; GCA_000721075_06322; GCA_000721075_06323 -> Mixed, incl. DoxX-like family, and Glycosyl hydrolase family 30 beta sandwich domain
GCA_000721075_00830; GCA_000721075_02743; GCA_000721075_03058; GCA_000721075_03896; GCA_000721075_04271; GCA_000721075_04272; GCA_000721075_06808; GCA_000721075_07349; GCA_000721075_07351; GCA_000721075_07352; GCA_000721075_07353; GCA_000721075_07354 -> Mixed, incl. Protein of unknown function (DUF418), and Bacterial PH domain
GCA_000721075_00830; GCA_000721075_03058; GCA_000721075_03896; GCA_000721075_04271; GCA_000721075_04272 -> Protein of unknown function (DUF418), and Bacterial PH domain
GCA_000721075_07349; GCA_000721075_07351; GCA_000721075_07352; GCA_000721075_07353; GCA_000721075_07354 -> Mixed, incl. Fic/DOC family, and Protein of unknown function (DUF418)
GCA_000721075_00155; GCA_000721075_00156; GCA_000721075_00157; GCA_000721075_03070; GCA_000721075_03072; GCA_000721075_03073; GCA_000721075_08306 -> Mixed, incl. methylated-DNA-[protein]-cysteine S-methyltransferase activity, and SNARE associated Golgi protein
GCA_000721075_00264; GCA_000721075_00265; GCA_000721075_00747; GCA_000721075_01172; GCA_000721075_01450; GCA_000721075_01451; GCA_000721075_01581; GCA_000721075_01853; GCA_000721075_01854; GCA_000721075_02514; GCA_000721075_02874; GCA_000721075_02875; GCA_000721075_02877; GCA_000721075_02878; GCA_000721075_03005; GCA_000721075_03006; GCA_000721075_03007; GCA_000721075_03112; GCA_000721075_03120; GCA_000721075_03121; GCA_000721075_03293; GCA_000721075_03340; GCA_000721075_03341; GCA_000721075_03613; GCA_000721075_03614; GCA_000721075_04143; GCA_000721075_04915; GCA_000721075_04916; GCA_000721075_04957; GCA_000721075_04958; GCA_000721075_04959; GCA_000721075_05072; GCA_000721075_05073; GCA_000721075_05110; GCA_000721075_05262; GCA_000721075_05597; GCA_000721075_05598; GCA_000721075_05751; GCA_000721075_05784; GCA_000721075_05785; GCA_000721075_05788; GCA_000721075_06535; GCA_000721075_06536; GCA_000721075_06720; GCA_000721075_06721; GCA_000721075_06814; GCA_000721075_06815; GCA_000721075_07049; GCA_000721075_07050; GCA_000721075_07096; GCA_000721075_07097; GCA_000721075_07507; GCA_000721075_07883; GCA_000721075_08387; GCA_000721075_08388 -> Mixed, incl. Domain of unknown function (DUF397), and S-adenosyl methyltransferase
GCA_000721075_00264; GCA_000721075_00265; GCA_000721075_00747; GCA_000721075_01172; GCA_000721075_01450; GCA_000721075_01451; GCA_000721075_01581; GCA_000721075_02514; GCA_000721075_02874; GCA_000721075_02875; GCA_000721075_02877; GCA_000721075_02878; GCA_000721075_03005; GCA_000721075_03006; GCA_000721075_03007; GCA_000721075_03112; GCA_000721075_03293; GCA_000721075_03340; GCA_000721075_03341; GCA_000721075_03613; GCA_000721075_03614; GCA_000721075_04143; GCA_000721075_04915; GCA_000721075_04916; GCA_000721075_04957; GCA_000721075_04958; GCA_000721075_04959; GCA_000721075_05072; GCA_000721075_05073; GCA_000721075_05110; GCA_000721075_05262; GCA_000721075_05597; GCA_000721075_05598; GCA_000721075_05751; GCA_000721075_05784; GCA_000721075_05785; GCA_000721075_05788; GCA_000721075_06535; GCA_000721075_06536; GCA_000721075_06720; GCA_000721075_06721; GCA_000721075_06814; GCA_000721075_06815; GCA_000721075_07049; GCA_000721075_07050; GCA_000721075_07096; GCA_000721075_07097; GCA_000721075_07507; GCA_000721075_07883 -> Mixed, incl. Domain of unknown function (DUF397), and S-adenosyl methyltransferase
GCA_000721075_00264; GCA_000721075_00265; GCA_000721075_00747; GCA_000721075_01172; GCA_000721075_01581; GCA_000721075_02514; GCA_000721075_02874; GCA_000721075_02875; GCA_000721075_02877; GCA_000721075_02878; GCA_000721075_03005; GCA_000721075_03006; GCA_000721075_03007; GCA_000721075_03112; GCA_000721075_03293; GCA_000721075_03340; GCA_000721075_03341; GCA_000721075_03613; GCA_000721075_03614; GCA_000721075_04957; GCA_000721075_04958; GCA_000721075_04959; GCA_000721075_05072; GCA_000721075_05073; GCA_000721075_05110; GCA_000721075_05262; GCA_000721075_05597; GCA_000721075_05598; GCA_000721075_05751; GCA_000721075_05784; GCA_000721075_05785; GCA_000721075_05788; GCA_000721075_06814; GCA_000721075_06815; GCA_000721075_07049; GCA_000721075_07050; GCA_000721075_07883 -> Mixed, incl. Domain of unknown function (DUF397), and S-adenosyl methyltransferase
GCA_000721075_00264; GCA_000721075_00265; GCA_000721075_00747; GCA_000721075_01172; GCA_000721075_01581; GCA_000721075_02514; GCA_000721075_02874; GCA_000721075_02875; GCA_000721075_02877; GCA_000721075_02878; GCA_000721075_03112; GCA_000721075_03293; GCA_000721075_03340; GCA_000721075_03341; GCA_000721075_04957; GCA_000721075_04958; GCA_000721075_04959; GCA_000721075_05072; GCA_000721075_05073; GCA_000721075_05110; GCA_000721075_05262; GCA_000721075_05597; GCA_000721075_05598; GCA_000721075_05751; GCA_000721075_05784; GCA_000721075_05785; GCA_000721075_05788; GCA_000721075_06814; GCA_000721075_06815; GCA_000721075_07049; GCA_000721075_07050; GCA_000721075_07883 -> Mixed, incl. Domain of unknown function (DUF397), and S-adenosyl methyltransferase
GCA_000721075_00747; GCA_000721075_02874; GCA_000721075_02875; GCA_000721075_02877; GCA_000721075_02878; GCA_000721075_03112; GCA_000721075_03293; GCA_000721075_04958; GCA_000721075_04959; GCA_000721075_05072; GCA_000721075_05073; GCA_000721075_05110; GCA_000721075_05751; GCA_000721075_05788; GCA_000721075_06814; GCA_000721075_06815; GCA_000721075_07049; GCA_000721075_07050; GCA_000721075_07883 -> Mixed, incl. S-adenosyl methyltransferase, and Regulation of secretion
GCA_000721075_02874; GCA_000721075_02875; GCA_000721075_02877; GCA_000721075_02878; GCA_000721075_03112; GCA_000721075_03293; GCA_000721075_05110; GCA_000721075_05751; GCA_000721075_05788; GCA_000721075_06814; GCA_000721075_06815; GCA_000721075_07049; GCA_000721075_07050; GCA_000721075_07883 -> Mixed, incl. S-adenosyl methyltransferase, and Regulation of secretion
GCA_000721075_02874; GCA_000721075_02875; GCA_000721075_02877; GCA_000721075_02878; GCA_000721075_06814; GCA_000721075_06815 -> Mixed, incl. S-adenosyl methyltransferase, and Regulation of secretion
GCA_000721075_03112; GCA_000721075_03293; GCA_000721075_07049; GCA_000721075_07050; GCA_000721075_07883 -> Mixed, incl. Regulation of secretion, and S-adenosyl methyltransferase
GCA_000721075_00246; GCA_000721075_00247; GCA_000721075_00249; GCA_000721075_00250; GCA_000721075_00281; GCA_000721075_00283; GCA_000721075_00284; GCA_000721075_00285; GCA_000721075_00298; GCA_000721075_00313; GCA_000721075_00323; GCA_000721075_00324; GCA_000721075_00729; GCA_000721075_00730; GCA_000721075_01326; GCA_000721075_01327; GCA_000721075_01328; GCA_000721075_01329; GCA_000721075_01330; GCA_000721075_01360; GCA_000721075_03916; GCA_000721075_03917; GCA_000721075_03918; GCA_000721075_03919; GCA_000721075_03920; GCA_000721075_03921; GCA_000721075_03922; GCA_000721075_07974; GCA_000721075_07975 -> Mixed, incl. Sterol catabolic process, and Lipid oxidation
GCA_000721075_00246; GCA_000721075_00247; GCA_000721075_00249; GCA_000721075_00250; GCA_000721075_00281; GCA_000721075_00283; GCA_000721075_00284; GCA_000721075_00285; GCA_000721075_00298; GCA_000721075_00313; GCA_000721075_00323; GCA_000721075_00324; GCA_000721075_00729; GCA_000721075_00730; GCA_000721075_07974; GCA_000721075_07975 -> Sterol catabolic process, and Acyl-CoA dehydrogenase, C-terminal domain
GCA_000721075_00264; GCA_000721075_00265; GCA_000721075_01172; GCA_000721075_01581; GCA_000721075_02514; GCA_000721075_03340; GCA_000721075_03341; GCA_000721075_04957; GCA_000721075_05262; GCA_000721075_05597; GCA_000721075_05598; GCA_000721075_05784; GCA_000721075_05785 -> Mixed, incl. Domain of unknown function (DUF397), and Leucine carboxyl methyltransferase
GCA_000721075_00264; GCA_000721075_00265; GCA_000721075_02514; GCA_000721075_05597; GCA_000721075_05598 -> Leucine carboxyl methyltransferase, and Domain of unknown function (DUF397)
GCA_000721075_01172; GCA_000721075_01581; GCA_000721075_03340; GCA_000721075_03341; GCA_000721075_05784; GCA_000721075_05785 -> Mixed, incl. S-adenosyl methyltransferase, and Domain of unknown function (DUF397)
GCA_000721075_00281; GCA_000721075_00283; GCA_000721075_00284; GCA_000721075_00285; GCA_000721075_00323; GCA_000721075_00324 -> Mixed, incl. Coenzyme A transferase, and Nitronate monooxygenase
GCA_000721075_01450; GCA_000721075_01451; GCA_000721075_04143; GCA_000721075_06535; GCA_000721075_06536; GCA_000721075_06720; GCA_000721075_06721; GCA_000721075_07096; GCA_000721075_07097; GCA_000721075_07507 -> Mixed, incl. Domain of unknown function (DUF397), and Helix-turn-helix domain
GCA_000721075_01450; GCA_000721075_01451; GCA_000721075_06535; GCA_000721075_06536; GCA_000721075_07507 -> Mixed, incl. Helix-turn-helix domain, and S-adenosyl methyltransferase
GCA_000721075_01497; GCA_000721075_06472; GCA_000721075_06473; GCA_000721075_06502; GCA_000721075_06503; GCA_000721075_07143 -> Domain of unknown function (DUF397), and Helix-turn-helix XRE-family like proteins
GCA_000721075_00764; GCA_000721075_00765; GCA_000721075_00766; GCA_000721075_00767; GCA_000721075_01015; GCA_000721075_01016; GCA_000721075_01017; GCA_000721075_01018; GCA_000721075_01024; GCA_000721075_01025; GCA_000721075_01026; GCA_000721075_01027; GCA_000721075_01037; GCA_000721075_01038; GCA_000721075_01040; GCA_000721075_01041; GCA_000721075_01042; GCA_000721075_01043; GCA_000721075_01934; GCA_000721075_01935; GCA_000721075_01936; GCA_000721075_01937; GCA_000721075_04662; GCA_000721075_04663; GCA_000721075_04664; GCA_000721075_04665; GCA_000721075_04666; GCA_000721075_04667; GCA_000721075_04668; GCA_000721075_07751; GCA_000721075_07752; GCA_000721075_07759; GCA_000721075_07760; GCA_000721075_07761; GCA_000721075_07762; GCA_000721075_07763 -> Mixed, incl. Nitrate and nitrite sensing, and Protein of unknown function (DUF742)
GCA_000721075_01015; GCA_000721075_01016; GCA_000721075_01017; GCA_000721075_01018; GCA_000721075_01024; GCA_000721075_01025; GCA_000721075_01026; GCA_000721075_01027; GCA_000721075_01037; GCA_000721075_01038; GCA_000721075_01040; GCA_000721075_01041; GCA_000721075_01042; GCA_000721075_01043; GCA_000721075_01934; GCA_000721075_01935; GCA_000721075_01936; GCA_000721075_01937; GCA_000721075_04662; GCA_000721075_04663; GCA_000721075_04664; GCA_000721075_04665; GCA_000721075_04666; GCA_000721075_04667; GCA_000721075_04668; GCA_000721075_07751; GCA_000721075_07752 -> Mixed, incl. Nitrate and nitrite sensing, and Protein of unknown function (DUF742)
GCA_000721075_01015; GCA_000721075_01016; GCA_000721075_01017; GCA_000721075_01018; GCA_000721075_01024; GCA_000721075_01025; GCA_000721075_01026; GCA_000721075_01027; GCA_000721075_01037; GCA_000721075_01038; GCA_000721075_04665; GCA_000721075_04666; GCA_000721075_04667; GCA_000721075_04668; GCA_000721075_07751; GCA_000721075_07752 -> Nitrate and nitrite sensing, and Protein of unknown function (DUF742)
GCA_000721075_01037; GCA_000721075_01038; GCA_000721075_04665; GCA_000721075_04666; GCA_000721075_04667; GCA_000721075_04668 -> Nitrate and nitrite sensing, and Protein of unknown function (DUF742)
GCA_000721075_01024; GCA_000721075_01025; GCA_000721075_01026; GCA_000721075_01027; GCA_000721075_07751; GCA_000721075_07752 -> Nitrate and nitrite sensing, and Protein of unknown function (DUF742)
